Organism: Leminorella richardii. Proteins placed by automatic annotation (unreviewed entries).

Sub-pathway: (S)-dihydroorotate from bicarbonate
Step 1 of 3: carbamoyl-phosphate synthase (glutamine-hydrolyzing) (EC 6.3.5.5); glutaminase (EC 3.5.1.2). Genes: carA (NCTC12151_02657, A0A2X4UW59)
  hydrogencarbonate + L-glutamine + 2 ATP + H2O = carbamoyl phosphate + L-glutamate + 2 ADP + phosphate + 2 H(+) [RHEA:18633]
  L-glutamine + H2O = L-glutamate + NH4(+) [RHEA:15889]
Step 1 of 3: carbamoyl-phosphate synthase (glutamine-hydrolyzing) (EC 6.3.5.5); carbamoyl-phosphate synthase (ammonia) (EC 6.3.4.16). Genes: carB (NCTC12151_02656, A0A2X4US48)
  hydrogencarbonate + L-glutamine + 2 ATP + H2O = carbamoyl phosphate + L-glutamate + 2 ADP + phosphate + 2 H(+) [RHEA:18633]
  hydrogencarbonate + NH4(+) + 2 ATP = carbamoyl phosphate + 2 ADP + phosphate + 2 H(+) [RHEA:18029]
Step 3 of 3: dihydroorotase (EC 3.5.2.3). Genes: pyrC (NCTC12151_00713, A0A2X4XIA3)
  (S)-dihydroorotate + H2O = N-carbamoyl-L-aspartate + H(+) [RHEA:24296]

Sub-pathway: orotate from (S)-dihydroorotate (quinone route)
Step 1 of 1: dihydroorotate dehydrogenase (quinone) (EC 1.3.5.2). Genes: pyrD (NCTC12151_01443, A0A2X4UYX3)
  (S)-dihydroorotate + a quinone = orotate + a quinol [RHEA:30187]

Sub-pathway: UMP from orotate
Step 1 of 2: orotate phosphoribosyltransferase (EC 2.4.2.10). Genes: pyrE (NCTC12151_00093, A0A2X4UFC4)
  orotidine 5'-phosphate + diphosphate = orotate + 5-phospho-alpha-D-ribose 1-diphosphate [RHEA:10380]
Step 2 of 2: orotidine-5'-phosphate decarboxylase (EC 4.1.1.23). Genes: pyrF (NCTC12151_01676, A0A2X4UKZ5)
  orotidine 5'-phosphate + H(+) = UMP + CO2 [RHEA:11596]

Pathway: UMP biosynthesis via de novo pathway (pyrimidine metabolism) in Leminorella richardii.
